One subsystem of EMBL GEMs Rhizobium arenae MIM27, a genome-scale metabolic model of Rhizobium arenae MIM27: 6 reactions and 8 genes.
The model file names no subsystems; reactions are grouped by the subsystem or pathway that their identifiers have in BiGG, VMH, KEGG or MetaCyc, so a group may be only a fragment of its pathway.

1. Isocitrate lyase, EC 4.1.3.1
   Isocitrate → Glyoxylate + Succinate  (cytosol)
   Genes: WP_075292535.1

2. Malate synthase, EC 2.3.3.9
   Acetyl-CoA + Glyoxylate + H2O → CoA + H+ + L-Malate  (cytosol)
   Genes: WP_075291936.1

3. Malic enzyme (NADP), EC 1.1.1.40
   L-Malate + NADP+ → CO2 + NADPH + Pyruvate  (cytosol)
   Genes: WP_075288918.1 or WP_075290986.1

4. Inorganic diphosphatase, EC 3.6.1.1
   H2O + Diphosphate → H+ + 2 Phosphate  (cytosol)
   Genes: WP_075288891.1 or WP_075290374.1 or WP_075291664.1

5. Inorganic triphosphatase, EC 3.6.1.25
   H2O + Inorganic triphosphate → H+ + Phosphate + Diphosphate  (cytosol)
   Genes: WP_075288891.1 or WP_075290374.1

6. Phosphoenolpyruvate carboxykinase, EC 4.1.1.49
   ATP + Oxaloacetate → ADP + CO2 + Phosphoenolpyruvate  (cytosol)
   Genes: WP_075291920.1

Subsystem: Anaplerotic Reactions